# RNA processing > RNA modification > adenosine deamination > TAD2-TAD3 tRNA adenosine deaminase complex > component TAD2

Organism: Chara braunii
Source: MapMan bin assignment (PLAZA 5.0)

Genes assigned to this bin (1):
- CBR_g19929

Identifier: 16.5.1.2.1
Parent bin: RNA processing > RNA modification > adenosine deamination > TAD2-TAD3 tRNA adenosine deaminase complex
